Proline degradation in Methanomassiliicoccales archaeon LGM-DZ1

Genome GCA_030168595.1 (Thermoplasmatota); 1 of 2 orthologous groups present.

- AdhE, Succinate-semialdehyde dehydrogenase (COG1012; EC 1.2.1.16): O8W32_03990 (WII09988.1, 459 aa)
Not found in this genome: PutA (COG0506)
